Glycine, serine, alanine, and threonine metabolism in Legionella wadsworthii DSM 21896 ATCC 33877
Subsystem of EMBL GEMs Legionella wadsworthii DSM 21896 ATCC 33877, a genome-scale metabolic model of Legionella wadsworthii DSM 21896 ATCC 33877. It holds 4 reactions and 2 genes.
The model file names no subsystems; reactions are grouped by the subsystem or pathway that their identifiers have in BiGG, VMH, KEGG or MetaCyc, so a group may be only a fragment of its pathway.

1. Glycine C acetyltransferase  irreversible, EC 2.3.1.37
   L-2-Amino-3-oxobutanoate + CoA -> Acetyl-CoA + Glycine  (cytosol)
   Genes: WP_031567972.1

2. HSDx, EC 1.1.1.3
   L-Homoserine + NAD+ <-> L-Aspartate 4-semialdehyde + H+ + NADH  (cytosol)

3. L-allo-Threonine Aldolase, EC 4.1.2.5
   L-Allo-threonine -> Acetaldehyde + Glycine  (cytosol)
   Genes: WP_031567940.1

4. Threonine aldolase, EC 4.1.2.5
   L-Threonine -> Acetaldehyde + Glycine  (cytosol)
   Genes: WP_031567940.1